Organism: Phytohabitans flavus. Proteins placed by automatic annotation (unreviewed entries).

Member: glucuronate isomerase (EC 5.3.1.12). Genes: uxaC (Pflav_066770, A0A6F8Y2J3)
  D-glucuronate = D-fructuronate [RHEA:13049]

Pathway: pentose and glucuronate interconversion (carbohydrate metabolism) in Phytohabitans flavus.
